# RNA processing > organelle machinery > RNA modification > tRNA modification > MnmA pathway

Organism: Setaria viridis
Source: MapMan bin assignment (PLAZA 5.0)

RNA processing > organelle machinery > RNA modification > tRNA modification > MnmA pathway > tRNA thiouridylase (1):
- LOC117836573 (uncharacterized LOC117836573)

Identifier: 16.11.3.1.1
Parent bin: RNA processing > organelle machinery > RNA modification > tRNA modification
Child terms with annotated genes: RNA processing > organelle machinery > RNA modification > tRNA modification > MnmA pathway > tRNA thiouridylase (1)
